L-arginine biosynthesis in Microbacter margulisiae

Class: Amino-acid biosynthesis. Proteins placed by automatic annotation (unreviewed entries).

Sub-pathway: N(2)-acetyl-L-ornithine from L-glutamate
Step 2 of 4: acetylglutamate kinase (EC 2.7.2.8). Genes: argB (FHX64_000641, A0A7W5DQK1)
  N-acetyl-L-glutamate + ATP = N-acetyl-L-glutamyl 5-phosphate + ADP [RHEA:14629]
Step 3 of 4: N-acetyl-gamma-glutamyl-phosphate reductase (EC 1.2.1.38). Genes: argC (FHX64_001007, A0A7W5H1P9)
  N-acetyl-L-glutamate 5-semialdehyde + phosphate + NADP(+) = N-acetyl-L-glutamyl 5-phosphate + NADPH + H(+) [RHEA:21588]

Sub-pathway: carbamoyl phosphate from bicarbonate
Step 1 of 1: carbamoyl-phosphate synthase (glutamine-hydrolyzing) (EC 6.3.5.5). Genes: carA (FHX64_001298, A0A7W5DQB8)
  hydrogencarbonate + L-glutamine + 2 ATP + H2O = carbamoyl phosphate + L-glutamate + 2 ADP + phosphate + 2 H(+) [RHEA:18633]
  L-glutamine + H2O = L-glutamate + NH4(+) [RHEA:15889]

Sub-pathway: L-arginine from L-ornithine and carbamoyl phosphate
Step 3 of 3: argininosuccinate lyase (EC 4.3.2.1). Genes: argH (FHX64_001986, A0A7W5H1N7)
  2-(N(omega)-L-arginino)succinate = fumarate + L-arginine [RHEA:24020]

Not placed at a step:
Member: N-succinylornithine carbamoyltransferase (EC 2.1.3.11). Genes: argF' (FHX64_000643, A0A7W5DPN3)
  N(2)-succinyl-L-ornithine + carbamoyl phosphate = N(2)-succinyl-L-citrulline + phosphate + H(+) [RHEA:25884]
Other members. Genes: FHX64_000043 (A0A7W5DNJ5), argR (FHX64_000045, A0A7W5H111)
